# Cytoskeleton in muscle cells - Eupeodes corollae
KEGG pathway ecoe04820
Organism: Eupeodes corollae (Eukaryotes > Animals > Insects > Diptera)
Genes are placed on KEGG's reference pathway by orthology. The organism may not use every step.
Class: Cellular Processes > Cell motility

Genes:
- 129953847: collagen alpha-1(V) chain-like [K19721]
- Tsp (129940867): cartilage oligomeric matrix protein isoform X1 [K04659]
- Col4a1 (129948862): collagen alpha-1(IV) chain [K06237]
- 129944741: fibrillin-1 isoform X1 [K17307]
- 129953365: fibulin-1 [K17307]
- 129949473: nidogen [K06826]
- wb (129942221): laminin subunit alpha-2 isoform X1 [K05637]
- mys (129944535): integrin beta-PS [K05719]
- rhea (129947359): talin-2 [K06271]
- Vinc (129953190): vinculin [K05700]
- 129938718: actin, indirect flight muscle [K05692]
- 129944206: actin-5, muscle-specific [K05692]
- 129948255: actin-5C [K05692]
- 129949306: actin, muscle [K05692]
- 129952560: actin-87E [K05692]
- Dg (129949181): uncharacterized protein LOC129949181 [K06265]
- Scgbeta (129938997): uncharacterized protein LOC129938997 [K12566]
- Syn1 (129942967): beta-1-syntrophin [K24064]
- 129952144: sodium/potassium-transporting ATPase subunit alpha-like [K01539; EC 7.2.2.13]
- Atpalpha (129953719): sodium/potassium-transporting ATPase subunit alpha isoform X1 [K01539; EC 7.2.2.13]
- nrv3 (129940842): sodium/potassium-transporting ATPase subunit beta-2 [K01540]
- nrv2 (129943384): sodium/potassium-transporting ATPase subunit beta-2 isoform X1 [K01540]
- 129943385: sodium/potassium-transporting ATPase subunit beta-1 [K01540]
- alpha-Spec (129944569): spectrin alpha chain isoform X1 [K06114]
- kst (129945933): spectrin beta chain, non-erythrocytic 5 isoform X1 [K06115]
- beta-Spec (129946136): spectrin beta chain isoform X1 [K06115]
- 129949153: muscle LIM protein Mlp84B-like [K09377]
- Mhc (129949642): myosin heavy chain, muscle isoform X1 [K17751]
- zip (129952400): myosin heavy chain, non-muscle isoform X1 [K10352]
- TpnT (129948292): troponin T, skeletal muscle isoform X1 [K12046]
- Tm2 (129954217): tropomyosin-2 isoform X1 [K10374]
- MnM (129944534): proteoglycan 4 [K12567; EC 2.7.11.1]
- cpa (129951410): F-actin-capping protein subunit alpha [K10364]
- cpb (129951258): F-actin-capping protein subunit beta [K10365]
- tmod (129941912): tropomodulin isoform X1 [K10370]
- Frl (129940689): formin-like protein isoform X1 [K23957]
- form3 (129948582): formin-J [K23958]
- DAAM (129948052): disheveled-associated activator of morphogenesis 1 isoform X1 [K04512]
- Eno (129949081): enolase [K01689; EC 4.2.1.11]
- 129946008: ankyrin-3-like [K09255]
- 129953386: ankyrin-3 isoform X1 [K09255]
- 129948440: AMP deaminase 2 isoform X1 [K01490; EC 3.5.4.6]
- Tmem43 (129945383): transmembrane protein 43 homolog [K27488]
- LBR (129940487): lamin-B receptor [K19532; EC 1.3.1.70]
- 129949839: lamin Dm0 [K07611]
- 129953267: lamin-C [K07611]
